Aminoacyl-tRNA synthetases in Liberibacter crescens BT-1

Genome GCF_000325745.1 (Alphaproteobacteria); 19 of 26 orthologous groups present.

- AlaS, Alanyl-tRNA synthetase (COG0013; EC 6.1.1.7): B488_RS02200 (WP_041770596.1, 882 aa)
  tRNA(Ala) + L-alanine + ATP = L-alanyl-tRNA(Ala) + AMP + diphosphate
- ArgS, Arginyl-tRNA synthetase (COG0018; EC 6.1.1.19): B488_RS04620 (WP_015273380.1, 586 aa)
  tRNA(Arg) + L-arginine + ATP = L-arginyl-tRNA(Arg) + AMP + diphosphate
- AspS, Aspartyl-tRNA synthetase (COG0173; EC 6.1.1.12): B488_RS00845 (WP_015272590.1, 595 aa)
  tRNA(Asp) + L-aspartate + ATP = L-aspartyl-tRNA(Asp) + AMP + diphosphate
- CysS, Cysteinyl-tRNA synthetase (COG0215; EC 6.1.1.16): B488_RS01550 (WP_015272731.1, 459 aa)
  tRNA(Cys) + L-cysteine + ATP = L-cysteinyl-tRNA(Cys) + AMP + diphosphate
- GatA, Asp-tRNAAsn/Glu-tRNAGln amidotransferase A subunit or related amidase (COG0154; EC 6.3.5.7): B488_RS01965 (WP_015272821.1, 446 aa), B488_RS04710 (WP_015273395.1, 493 aa)
  L-glutamyl-tRNA(Gln) + L-glutamine + ATP + H2O = L-glutaminyl-tRNA(Gln) + L-glutamate + ADP + phosphate + H(+)
- GatB, Asp-tRNAAsn/Glu-tRNAGln amidotransferase B subunit (COG0064): B488_RS04705 (WP_015273394.1, 500 aa)
- GatC, Asp-tRNAAsn/Glu-tRNAGln amidotransferase C subunit (COG0721): B488_RS04715 (WP_015273396.1, 95 aa)
- HisS, Histidyl-tRNA synthetase (COG0124; EC 6.1.1.21): B488_RS04795 (WP_015273406.1, 499 aa)
  tRNA(His) + L-histidine + ATP = L-histidyl-tRNA(His) + AMP + diphosphate + H(+)
- IleS, Isoleucyl-tRNA synthetase (COG0060; EC 6.1.1.5): B488_RS00620 (WP_015272544.1, 965 aa)
  tRNA(Ile) + L-isoleucine + ATP = L-isoleucyl-tRNA(Ile) + AMP + diphosphate
- LeuS, Leucyl-tRNA synthetase (COG0495; EC 6.1.1.4): B488_RS00040 (WP_015272427.1, 875 aa)
  tRNA(Leu) + L-leucine + ATP = L-leucyl-tRNA(Leu) + AMP + diphosphate
- MetG, Methionyl-tRNA synthetase (COG0143; EC 6.1.1.10): B488_RS03830 (WP_041770700.1, 515 aa)
  tRNA(Met) + L-methionine + ATP = L-methionyl-tRNA(Met) + AMP + diphosphate
- PheS, Phenylalanyl-tRNA synthetase alpha subunit (COG0016; EC 6.1.1.20): B488_RS05180 (WP_015273481.1, 361 aa)
  tRNA(Phe) + L-phenylalanine + ATP = L-phenylalanyl-tRNA(Phe) + AMP + diphosphate + H(+)
- PheT, Phenylalanyl-tRNA synthetase beta subunit (COG0072; EC 6.1.1.20): B488_RS05175 (WP_015273480.1, 809 aa)
  tRNA(Phe) + L-phenylalanine + ATP = L-phenylalanyl-tRNA(Phe) + AMP + diphosphate + H(+)
- ProS, Prolyl-tRNA synthetase (COG0442; EC 6.1.1.15): B488_RS01365 (WP_015272693.1, 447 aa)
  tRNA(Pro) + L-proline + ATP = L-prolyl-tRNA(Pro) + AMP + diphosphate
- SerS, Seryl-tRNA synthetase (COG0172; EC 6.1.1.11): B488_RS05405 (WP_015273528.1, 428 aa)
  (1) tRNA(Ser) + L-serine + ATP = L-seryl-tRNA(Ser) + AMP + diphosphate + H(+). (2) tRNA(Sec) + L-serine + ATP = L-seryl-tRNA(Sec) + AMP + diphosphate + H(+)
- TrpS, Tryptophanyl-tRNA synthetase (COG0180; EC 6.1.1.2): B488_RS00110 (WP_015272441.1, 354 aa)
  tRNA(Trp) + L-tryptophan + ATP = L-tryptophyl-tRNA(Trp) + AMP + diphosphate + H(+)
- TyrS, Tyrosyl-tRNA synthetase (COG0162; EC 6.1.1.1): B488_RS02775 (WP_015272989.1, 417 aa)
  tRNA(Tyr) + L-tyrosine + ATP = L-tyrosyl-tRNA(Tyr) + AMP + diphosphate + H(+)
- ThrS, Threonyl-tRNA synthetase (COG0441; EC 6.1.1.3): B488_RS03145 (WP_015273065.1, 657 aa)
  tRNA(Thr) + L-threonine + ATP = L-threonyl-tRNA(Thr) + AMP + diphosphate + H(+)
- ValS, Valyl-tRNA synthetase (COG0525; EC 6.1.1.9): B488_RS04645 (WP_015273385.1, 946 aa)
  tRNA(Val) + L-valine + ATP = L-valyl-tRNA(Val) + AMP + diphosphate
Not found in this genome: AsnS (COG0017), GlyS (COG0751), GlyQ (COG0752), GRS1 (COG0423), LysU (COG1190), LysS (COG1384), SepRS (COG2024)
